L-methionine biosynthesis via salvage pathway in Paraglaciecola psychrophila 170

Class: Amino-acid biosynthesis. Proteins placed by automatic annotation (unreviewed entries).

Sub-pathway: S-methyl-5-thio-alpha-D-ribose 1-phosphate from S-methyl-5'-thioadenosine (hydrolase route)
Step 1 of 2: adenosylhomocysteine nucleosidase (EC 3.2.2.9); methylthioadenosine nucleosidase (EC 3.2.2.16). Genes: mtnN (C427_5116, K7AW68)
  S-methyl-5'-thioadenosine + H2O = 5-(methylsulfanyl)-D-ribose + adenine [RHEA:13617]
  S-adenosyl-L-homocysteine + H2O = S-(5-deoxy-D-ribos-5-yl)-L-homocysteine + adenine [RHEA:17805]
  5'-deoxyadenosine + H2O = 5-deoxy-D-ribose + adenine [RHEA:29859]
